Path2Models BMID000000141409: Galactose metabolism
Organism: Moniliophthora perniciosa (strain FA553 / isolate CP02)
14 reactions and 12 genes.
The model assigns no subsystems; reactions are grouped by the KEGG pathway of their KEGG reaction, so a group may be only a fragment of its pathway. Arrows are two-way because the pipeline did not curate directions.

- alpha-D-glucose 6-phosphate(2-) <-> alpha-D-glucose 1-phosphate(2-) in the intracellular. alpha-D-Glucose 1-phosphate 1,6-phosphomutase (EC 5.4.2.10, 5.4.2.2, 5.4.2.5, 5.4.2.6, 5.4.2.8), encoded by MPER_15840.
- H(+) + diphosphate(3-) + UDP-D-glucose(2-) <-> H(+) + UTP (3-) + alpha-D-glucose 1-phosphate(2-) in the intracellular. UTP:alpha-D-glucose-1-phosphate uridylyltransferase (EC 2.7.7.9), encoded by MPER_00353 or MPER_03962.
- 2 H(+) + D-tagatose 1,6-bisphosphate + UDP <-> UTP (3-) + D-tagatofuranose 6-phosphate(2-) in the intracellular. UTP:D-Tagatose 6-phosphate 1-phosphotransferase (EC 2.7.1.11), encoded by MPER_03527 or MPER_05684.
- H(+) + D-tagatose 1,6-bisphosphate + ADP <-> ATP + D-tagatofuranose 6-phosphate(2-) in the intracellular. ATP:D-tagatose-6-phosphate 1-phosphotransferase (EC 2.7.1.11, 2.7.1.144, 2.7.1.145, 2.7.1.56), encoded by MPER_03527 or MPER_05684.
- 2 H(+) + D-tagatose 1,6-bisphosphate + CDP <-> CTP(3-) + D-tagatofuranose 6-phosphate(2-) in the intracellular. CTP:D-Tagatose 6-phosphate 1-phosphotransferase (EC 2.7.1.11), encoded by MPER_03527 or MPER_05684.
- 2 H(+) + D-tagatose 1,6-bisphosphate + IDP <-> ITP(3-) + D-tagatofuranose 6-phosphate(2-) in the intracellular. ITP:D-Tagatose 6-phosphate 1-phosphotransferase (EC 2.7.1.11), encoded by MPER_03527 or MPER_05684.
- H(+) + alpha-D-glucose 6-phosphate(2-) + ADP <-> ATP + alpha-D-glucose in the intracellular. ATP:alpha-D-glucose 6-phosphotransferase (EC 2.7.1.1, 2.7.1.2), encoded by MPER_06863 or MPER_13256.
- H2O + alpha-D-glucose 6-phosphate(2-) <-> phosphate + alpha-D-glucose in the intracellular. alpha-D-Glucose 6-phosphate phosphohydrolase (EC 3.1.3.9), encoded by MPER_06863 or MPER_13256.
- stachyose + H2O <-> beta-D-fructofuranose + manninotriose in the intracellular. Stachyose fructohydrolase (EC 3.2.1.26), encoded by MPER_07542.
- sucrose + H2O <-> beta-D-fructofuranose + D-glucopyranose in the intracellular. sucrose glucohydrolase (EC 3.2.1.10, 3.2.1.20, 3.2.1.26, 3.2.1.48), encoded by MPER_09178.
- H2O + raffinose <-> melibiose + beta-D-fructofuranose in the intracellular. Raffinose fructohydrolase (EC 3.2.1.26), encoded by MPER_07542.
- UDP-D-glucose(2-) <-> UDP-alpha-D-galactose in the intracellular. UDP-glucose 4-epimerase (EC 5.1.3.2), encoded by MPER_10400.
- H(+) + alpha-D-galactose 1-phosphate(2-) + ADP <-> ATP + D-galactopyranose in the intracellular. ATP:D-galactose 1-phosphotransferase (EC 2.7.1.6), encoded by MPER_03299.
- D-galactonate <-> 2-dehydro-3-deoxy-D-galactonate + H2O in the intracellular. D-Galactonate hydro-lyase (EC 4.2.1.6), encoded by MPER_10328.

Genes: MPER_15840, MPER_06863, MPER_13256, MPER_00353, MPER_03962, MPER_03527, MPER_05684, MPER_07542, MPER_09178, MPER_10400, MPER_03299, MPER_10328